Ubiquinone and other terpenoid-quinone biosynthesis in Thermoproteus uzoniensis 768-20
Subsystem of KBase model GCF_000193375.1, a genome-scale metabolic model of Thermoproteus uzoniensis 768-20. It holds 12 reactions and 2 genes.
The model file names no subsystems; reactions are grouped by the subsystem or pathway that their identifiers have in BiGG, VMH, KEGG or MetaCyc, so a group may be only a fragment of its pathway.

reaction | equation | compartment | EC | gene rule | PMID
L-Tyrosine:2-oxoglutarate aminotransferase | 2-Oxoglutarate + L-Tyrosine ⇌ L-Glutamate + p-hydroxyphenylpyruvate | cytosol | 2.6.1.1, 2.6.1.5, 2.6.1.57 | TUZN_RS08495 or TUZN_RS02795 | -
S-adenosyl-L-methionine:3-(all-trans-octaprenyl)benzene-1,2-diol 2-O-methyltransferase | S-Adenosyl-L-methionine + 2-Octaprenyl-6-hydroxyphenol → S-Adenosyl-homocysteine + H+ + 2-Octaprenyl-6-methoxyphenol | cytosol | 2.1.1.222 | - | -
rxn03397_c0 | S-Adenosyl-L-methionine + 2-Octaprenyl-6-methoxy-1,4-benzoquinone → S-Adenosyl-homocysteine + H+ + 2-Octaprenyl-3-methyl-6-methoxy-1,4-benzoquinone | cytosol | 2.1.1.201 | - | -
2-Octaprenyl-3-methyl-6-methoxy-1,4-benzoquinone ,NADPH2:oxygen oxidoreductase | NADPH + O2 + H+ + 2-Octaprenyl-3-methyl-6-methoxy-1,4-benzoquinone → H2O + NADP + 2-Octaprenyl-3-methyl-5-hydroxy-6-methoxy-1,4-benzoquinone | cytosol | 1.14.13.- | - | -
3-demethylubiquinone-9 3-o-methyltransferase | S-Adenosyl-L-methionine + 2-Octaprenyl-3-methyl-5-hydroxy-6-methoxy-1,4-benzoquinone → S-Adenosyl-homocysteine + H+ + Ubiquinone-8 | cytosol | 2.1.1.64 | - | -
Chorismate hydroxymutase | Chorismate → Isochorismate | cytosol | 5.4.4.2, 5.4.99.6 | - | -
(1R,6R)-6-hydroxy-2-succinylcyclohexa-2,4-diene-1-carboxylate hydrolyase (2-succinylbenzoate-forming) | SHCHC → H2O + Succinylbenzoate | cytosol | 4.2.1.113 | - | -
O-Succinylbenzoate:CoA ligase (AMP-forming) | ATP + CoA + Succinylbenzoate → PPi + AMP + H+ + Succinylbenzoyl-CoA | cytosol | 6.2.1.26 | - | -
O-Succinylbenzoyl-CoA 1,4-dihydroxy-2-naphthoate-lyase | Succinylbenzoyl-CoA → CoA + 1-4-Dihydroxy-2-naphthoate | cytosol | 4.1.3.36 | - | -
chorismate pyruvate-lyase (4-hydroxybenzoate-forming) | Chorismate → Pyruvate + 4-Hydroxybenzoate | cytosol | 4.1.3.40 | - | -
all-trans-octaprenyl-diphosphate:4-hydroxybenzoate 3-octaprenyltransferase | 4-Hydroxybenzoate + Farnesylfarnesylgeraniol → PPi + H+ + 3-Octaprenyl-4-hydroxybenzoate | cytosol | 2.5.1.-, 2.5.1.39 | - | -
3-octaprenyl-4-hydroxybenzoate carboxy-lyase | H+ + 3-Octaprenyl-4-hydroxybenzoate → CO2 + 2-Octaprenylphenol | cytosol | 4.1.1.- | - | -